L-phenylalanine biosynthesis in Paracoccus laeviglucosivorans

Class: Amino-acid biosynthesis. Proteins placed by automatic annotation (unreviewed entries).

Sub-pathway: phenylpyruvate from prephenate
Step 1 of 1: prephenate dehydratase (EC 4.2.1.51). Genes: SAMN06265221_103282 (A0A521BZQ5)
  prephenate + H(+) = 3-phenylpyruvate + CO2 + H2O [RHEA:21648]
